Pathway: DNA replication - Methanospirillum purgamenti
KEGG pathway mrtj03030
Organism: Methanospirillum purgamenti (Prokaryotes > Archaea > Methanobacteriota > Methanospirillum)
Genes are placed on KEGG's reference pathway by orthology. The organism may not use every step.
Class: Genetic Information Processing > Replication and repair

[Genes]
  KHC33_10160: 3'-5' exonuclease [K02342; EC 2.7.7.7]
  KHC33_08610: DNA primase [K02316; EC 2.7.7.101]
  KHC33_07575: ribonuclease HI family protein [K03469; EC 3.1.26.4]
  rnhB (KHC33_07990): ribonuclease HII [K03470; EC 3.1.26.4]
  KHC33_08280: DNA-directed DNA polymerase [K02319; EC 2.7.7.7]
  KHC33_09410: type B DNA-directed DNA polymerase [K02319; EC 2.7.7.7]
  KHC33_16460: DNA-directed DNA polymerase II small subunit [K02323; EC 2.7.7.7]
  KHC33_16790: DNA-directed DNA polymerase II large subunit [K02322; EC 2.7.7.7]
  KHC33_08770: minichromosome maintenance protein MCM [K10726; EC 5.6.2.3]
  KHC33_08465: DNA primase small subunit PriS [K02683; EC 2.7.7.102]
  priL (KHC33_07335): DNA primase regulatory subunit PriL [K18882]
  KHC33_07340: DNA polymerase sliding clamp [K04802]
  KHC33_08725: replication factor C small subunit [K04801]
  KHC33_09450: AAA family ATPase [K04801]
  KHC33_09130: replication factor C large subunit [K04800]
  fen (KHC33_00435): flap endonuclease-1 [K04799; EC 3.1.-.-]
  KHC33_02540: ATP-dependent DNA ligase [K10747; EC 6.5.1.1, 6.5.1.6, 6.5.1.7]
